L-alanine degradation via transaminase pathway in Nyctibius grandis

Class: Amino-acid degradation. Proteins placed by automatic annotation (unreviewed entries).

Sub-pathway: pyruvate from L-alanine
Step 1 of 1: alanine transaminase (EC 2.6.1.2). Genes: Gpt2 (NYCGRA_R03386, A0A7L2GCE0)
  L-alanine + 2-oxoglutarate = pyruvate + L-glutamate [RHEA:19453]
